Organism: Sinosuthora webbiana. Proteins placed by automatic annotation (unreviewed entries).

Sub-pathway: pyridoxine 5'-phosphate from D-erythrose 4-phosphate
Step 3 of 5: phosphoserine transaminase (EC 2.6.1.52). Genes: Psat1 (SINWEB_R03057, A0A7K4U0H1)
  O-phospho-L-serine + 2-oxoglutarate = 3-phosphooxypyruvate + L-glutamate [RHEA:14329]

Pathway: pyridoxine 5'-phosphate biosynthesis (cofactor biosynthesis) in Sinosuthora webbiana.
